5-methoxycarbonylmethyl-2-thiouridine-tRNA biosynthesis in Leptotrombidium deliense

Class: tRNA modification. Proteins placed by automatic annotation (unreviewed entries).

Member: tRNA carboxymethyluridine synthase (EC 2.3.1.311). Genes: B4U80_03308 (A0A443SM29)
  uridine(34) in tRNA + acetyl-CoA + S-adenosyl-L-methionine + H2O = 5-(carboxymethyl)uridine(34) in tRNA + 5'-deoxyadenosine + L-methionine + CoA + 2 H(+) [RHEA:61020]
Other members. Genes: B4U80_00821 (A0A443S130), B4U80_01660 (A0A443S7C9), B4U80_13354 (A0A443S7S6), B4U80_10947 (A0A443SA58), B4U80_10049 (A0A443SR29), B4U80_00851 (A0A443SVL9)
